L-tryptophan degradation via pyruvate pathway in Cardiobacterium valvarum

Class: Amino-acid degradation. Proteins placed by automatic annotation (unreviewed entries).

Sub-pathway: indole and pyruvate from L-tryptophan
Step 1 of 1: tryptophanase (EC 4.1.99.1). Genes: tnaA (NCTC13294_02024, A0A381ECH4)
  L-tryptophan + H2O = indole + pyruvate + NH4(+) [RHEA:19553]
